# Predicted complex ERP3-ERP5
Organism: Saccharomyces cerevisiae S288C
Complex Portal accession: CPX-27947

Components:
- ERP5 (Protein ERP5, UniProt P38819)
- ERP3 (Protein ERP3, UniProt Q12403)

Evidence: machine learning method evidence used in automatic assertion (ECO:0008004)